Organism: Gemmobacter lutimaris. Proteins placed by automatic annotation (unreviewed entries).

Other members. Genes: D2N39_18565 (A0A398BP96)

Pathway: alginate biosynthesis (glycan biosynthesis) in Gemmobacter lutimaris.
